Valine, leucine and isoleucine biosynthesis - Kitasatospora setae
KEGG pathway ksk00290
Organism: Kitasatospora setae (Prokaryotes > Bacteria > Actinomycetota > Kitasatospora)
The steps and any description are KEGG's general ones. This genome's genes are matched to them by orthology.
Class: Metabolism > Amino acid metabolism

[Valine/isoleucine biosynthesis, pyruvate => valine / 2-oxobutanoate => isoleucine (module M00019, complete in this genome)]
1. Pyruvate => (S)-2-Acetolactate. (S)-2-Acetolactate + CO2 <=> 2 Pyruvate (R00226, EC 2.2.1.6). Catalysed by acetolactate synthase I/II/III large subunit: ilvB (KSE_51180); acetolactate synthase I/III small subunit: ilvN (KSE_51190).
2. (S)-2-Acetolactate <=> 3-Hydroxy-3-methyl-2-oxobutanoic acid (R05071, EC 1.1.1.86). Catalysed by ketol-acid reductoisomerase: ilvC (KSE_51200).
3. 3-Hydroxy-3-methyl-2-oxobutanoic acid <=> (R)-2,3-Dihydroxy-3-methylbutanoate. (R)-2,3-Dihydroxy-3-methylbutanoate + NADP+ <=> 3-Hydroxy-3-methyl-2-oxobutanoic acid + NADPH + H+ (R04440, EC 1.1.1.86). Catalysed by ketol-acid reductoisomerase: ilvC.
Alternative to steps 2-3: (S)-2-Acetolactate => (R)-2,3-Dihydroxy-3-methylbutanoate. (R)-2,3-Dihydroxy-3-methylbutanoate + NADP+ <=> (S)-2-Acetolactate + NADPH + H+ (R04439, EC 1.1.1.86). Catalysed by ketol-acid reductoisomerase: ilvC.
4. (R)-2,3-Dihydroxy-3-methylbutanoate => 3-Methyl-2-oxobutanoic acid. (R)-2,3-Dihydroxy-3-methylbutanoate <=> 3-Methyl-2-oxobutanoic acid + H2O (R04441, EC 4.2.1.9). Catalysed by dihydroxy-acid dehydratase: ilvD (KSE_33850).
5. 3-Methyl-2-oxobutanoic acid => L-Valine. L-Valine + 2-Oxoglutarate <=> 3-Methyl-2-oxobutanoic acid + L-Glutamate (R01214, EC 2.6.1.42). Catalysed by branched-chain amino acid aminotransferase: KSE_14640, ilvE2 (KSE_28220), ilvE1 (KSE_51250).
6. New starting compound: 2-Oxobutanoate => (S)-2-Aceto-2-hydroxybutanoate. Pyruvate + 2-Oxobutanoate <=> (S)-2-Aceto-2-hydroxybutanoate + CO2 (R08648, EC 2.2.1.6). Catalysed by acetolactate synthase I/II/III large subunit: ilvB; acetolactate synthase I/III small subunit: ilvN.
7. (S)-2-Aceto-2-hydroxybutanoate <=> (R)-3-Hydroxy-3-methyl-2-oxopentanoate (R05069, EC 1.1.1.86). Catalysed by ketol-acid reductoisomerase: ilvC.
8. (R)-3-Hydroxy-3-methyl-2-oxopentanoate <=> (R)-2,3-Dihydroxy-3-methylpentanoate. (R)-2,3-Dihydroxy-3-methylpentanoate + NADP+ <=> (R)-3-Hydroxy-3-methyl-2-oxopentanoate + NADPH + H+ (R05068, EC 1.1.1.86). Catalysed by ketol-acid reductoisomerase: ilvC.
9. (R)-2,3-Dihydroxy-3-methylpentanoate => (S)-3-Methyl-2-oxopentanoic acid. (R)-2,3-Dihydroxy-3-methylpentanoate <=> (S)-3-Methyl-2-oxopentanoic acid + H2O (R05070, EC 4.2.1.9). Catalysed by dihydroxy-acid dehydratase: ilvD.
10. (S)-3-Methyl-2-oxopentanoic acid => L-Isoleucine. L-Isoleucine + 2-Oxoglutarate <=> (S)-3-Methyl-2-oxopentanoic acid + L-Glutamate (R02199, EC 2.6.1.42). Catalysed by branched-chain amino acid aminotransferase: KSE_14640, ilvE2, ilvE1.

[Leucine biosynthesis, 2-oxoisovalerate => 2-oxoisocaproate (module M00432, complete in this genome)]
1. 3-Methyl-2-oxobutanoic acid + Acetyl-CoA => alpha-Isopropylmalate. alpha-Isopropylmalate + CoA <=> Acetyl-CoA + 3-Methyl-2-oxobutanoic acid + H2O (R01213, EC 2.3.3.13). Catalysed by 2-isopropylmalate synthase: leuA (KSE_25470), KSE_51270.
2. alpha-Isopropylmalate <=> (2R,3S)-3-Isopropylmalate. alpha-Isopropylmalate <=> 2-Isopropylmaleate + H2O (R03968, EC 4.2.1.33). Catalysed by 3-isopropylmalate/(R)-2-methylmalate dehydratase large subunit: leuC (KSE_51400); 3-isopropylmalate/(R)-2-methylmalate dehydratase small subunit: leuD (KSE_51410). Then: (2R,3S)-3-Isopropylmalate <=> 2-Isopropylmaleate + H2O (R04001, EC 4.2.1.33). Catalysed by 3-isopropylmalate/(R)-2-methylmalate dehydratase large subunit: leuC; 3-isopropylmalate/(R)-2-methylmalate dehydratase small subunit: leuD.
3. (2R,3S)-3-Isopropylmalate => 4-Methyl-2-oxopentanoate. (2R,3S)-3-Isopropylmalate + NAD+ <=> (2S)-2-Isopropyl-3-oxosuccinate + NADH + H+ (R04426, EC 1.1.1.85). Catalysed by 3-isopropylmalate dehydrogenase: leuB (KSE_51240). Then: 4-Methyl-2-oxopentanoate + CO2 <=> (2S)-2-Isopropyl-3-oxosuccinate (R01652). Non-enzymatic.

[Isoleucine biosynthesis, pyruvate => 2-oxobutanoate (module M00535, partly present)]
1. Pyruvate => (R)-2-Methylmalate. Reaction R07399. No gene is listed for this step.
2. (R)-2-Methylmalate => 2-Methylmaleate. (R)-2-Methylmalate <=> 2-Methylmaleate + H2O (R03896, EC 4.2.1.35). Catalysed by 3-isopropylmalate/(R)-2-methylmalate dehydratase large subunit: leuC; 3-isopropylmalate/(R)-2-methylmalate dehydratase small subunit: leuD.
3. 2-Methylmaleate => D-erythro-3-Methylmalate. 2-Methylmaleate + H2O <=> D-erythro-3-Methylmalate (R03898, EC 4.2.1.35). Catalysed by 3-isopropylmalate/(R)-2-methylmalate dehydratase large subunit: leuC; 3-isopropylmalate/(R)-2-methylmalate dehydratase small subunit: leuD.
4. D-erythro-3-Methylmalate => 2-Oxobutanoate. 2-Oxobutanoate + CO2 + NADH + H+ <=> D-erythro-3-Methylmalate + NAD+ (R00994, EC 1.1.1.85). Catalysed by 3-isopropylmalate dehydrogenase: leuB.

[Further reactions]
L-Threonine => 2-Oxobutanoate. L-Threonine <=> 2-Oxobutanoate + Ammonia (R00996, EC 4.3.1.19). Catalysed by threonine dehydratase: KSE_09120, KSE_09810, KSE_33070, KSE_47340.
3-Methyl-2-oxobutanoic acid <=> L-Valine. L-Valine + Pyruvate <=> 3-Methyl-2-oxobutanoic acid + L-Alanine (R01215, EC 2.6.1.66). Catalysed by alanine-synthesizing transaminase: KSE_09110, KSE_19320, KSE_47640.
L-Leucine <=> 4-Methyl-2-oxopentanoate. L-Leucine + 2-Oxoglutarate <=> 4-Methyl-2-oxopentanoate + L-Glutamate (R01090, EC 2.6.1.42). Catalysed by branched-chain amino acid aminotransferase: KSE_14640, ilvE2, ilvE1.

[Modules complete in this genome]
Valine/isoleucine biosynthesis, pyruvate => valine / 2-oxobutanoate => isoleucine (M00019)
Isoleucine biosynthesis, threonine => 2-oxobutanoate => isoleucine (M00570)
Leucine biosynthesis, 2-oxoisovalerate => 2-oxoisocaproate (M00432)
